EMBL GEMs Caldanaerobius fijiensis DSM 17918: Citric Acid Cycle
Organism: Caldanaerobius fijiensis DSM 17918
9 reactions and 7 genes.
The model file names no subsystems; reactions are grouped by the subsystem or pathway that their identifiers have in BiGG, VMH, KEGG or MetaCyc, so a group may be only a fragment of its pathway.

1. Oxoglutarate dehydrogenase (dihydrolipoamide S-succinyltransferase), EC 2.3.1.61
   Coenzyme A + S Succinyldihydrolipoamide → Succinyl-CoA + Dihydrolipoamide  (cytosol)

2. Succinyl-CoA synthetase (ADP-forming), EC 6.2.1.5
   ATP + Coenzyme A + Succinate ⇌ ADP + Phosphate + Succinyl-CoA  (cytosol)

3. Fumarase, EC 4.2.1.2
   Fumarate + H2O ⇌ L-Malate  (cytosol)
   Genes: WP_073342174.1 and WP_073342175.1

4. Malate dehydrogenase, EC 1.1.1.37
   L-Malate + Nicotinamide adenine dinucleotide ⇌ H+ + Nicotinamide adenine dinucleotide - reduced + Oxaloacetate  (cytosol)
   Genes: WP_073341090.1 or WP_084110719.1

5. Citrate synthase, EC 2.3.3.3
   Acetyl-CoA + H2O + Oxaloacetate → Citrate + Coenzyme A + H+  (cytosol)
   Genes: WP_073341754.1

6. Aconitase, EC 4.2.1.3
   Citrate ⇌ Isocitrate  (cytosol)
   Genes: WP_073341311.1

7. Aconitase (half-reaction B, Isocitrate hydro-lyase), EC 4.2.1.3
   Cis-Aconitate + H2O ⇌ Isocitrate  (cytosol)
   Genes: WP_073341311.1

8. Isocitrate dehydrogenase (NADP), EC 1.1.1.42
   Isocitrate + Nicotinamide adenine dinucleotide phosphate ⇌ 2-Oxoglutarate + CO2 + Nicotinamide adenine dinucleotide phosphate - reduced  (cytosol)
   Genes: WP_073341221.1

9. Aconitase (half-reaction A, Citrate hydro-lyase), EC 4.2.1.3
   Citrate ⇌ Cis-Aconitate + H2O  (cytosol)
   Genes: WP_073341311.1